Organism: Acinetobacter gyllenbergii CIP 110306 = MTCC 11365. Proteins placed by automatic annotation (unreviewed entries).

Sub-pathway: (S)-tetrahydrodipicolinate from L-aspartate
Step 1 of 4: aspartate kinase (EC 2.7.2.4). Genes: F957_01651 (A0A829HH47)
  L-aspartate + ATP = 4-phospho-L-aspartate + ADP [RHEA:23776]
Step 2 of 4: aspartate-semialdehyde dehydrogenase (EC 1.2.1.11). Genes: asd (F957_02960, A0A829HEF4)
  L-aspartate 4-semialdehyde + phosphate + NADP(+) = 4-phospho-L-aspartate + NADPH + H(+) [RHEA:24284]
Step 3 of 4: 4-hydroxy-tetrahydrodipicolinate synthase (EC 4.3.3.7). Genes: dapA (F957_00110, A0A829HL62)
  L-aspartate 4-semialdehyde + pyruvate = (2S,4S)-4-hydroxy-2,3,4,5-tetrahydrodipicolinate + H2O + H(+) [RHEA:34171]
Step 4 of 4: 4-hydroxy-tetrahydrodipicolinate reductase (EC 1.17.1.8). Genes: dapB (F957_00084, A0A829HMK2)
  (S)-2,3,4,5-tetrahydrodipicolinate + NADP(+) + H2O = (2S,4S)-4-hydroxy-2,3,4,5-tetrahydrodipicolinate + NADPH + H(+) [RHEA:35331]
  (S)-2,3,4,5-tetrahydrodipicolinate + NAD(+) + H2O = (2S,4S)-4-hydroxy-2,3,4,5-tetrahydrodipicolinate + NADH + H(+) [RHEA:35323]

Sub-pathway: LL-2,6-diaminopimelate from (S)-tetrahydrodipicolinate (succinylase route)
Step 1 of 3: 2,3,4,5-tetrahydropyridine-2,6-dicarboxylate N-succinyltransferase (EC 2.3.1.117). Genes: dapD (F957_01590, A0A829HI43)
  (S)-2,3,4,5-tetrahydrodipicolinate + succinyl-CoA + H2O = (S)-2-succinylamino-6-oxoheptanedioate + CoA [RHEA:17325]
Step 3 of 3: succinyl-diaminopimelate desuccinylase (EC 3.5.1.18). Genes: dapE (F957_04180, A0A829HAL8)
  N-succinyl-(2S,6S)-2,6-diaminopimelate + H2O = (2S,6S)-2,6-diaminopimelate + succinate [RHEA:22608]

Sub-pathway: DL-2,6-diaminopimelate from LL-2,6-diaminopimelate
Step 1 of 1: diaminopimelate epimerase (EC 5.1.1.7). Genes: dapF (F957_01521, A0A829HHB1)
  (2S,6S)-2,6-diaminopimelate = meso-2,6-diaminopimelate [RHEA:15393]

Sub-pathway: L-lysine from DL-2,6-diaminopimelate
Step 1 of 1: diaminopimelate decarboxylase (EC 4.1.1.20). Genes: lysA (F957_01520, A0A829HHX3)
  meso-2,6-diaminopimelate + H(+) = L-lysine + CO2 [RHEA:15101]

Pathway: L-lysine biosynthesis via DAP pathway (amino-acid biosynthesis) in Acinetobacter gyllenbergii CIP 110306 = MTCC 11365.
